# RNA biosynthesis > RNA polymerase II-dependent transcription > RNA polymerase-II phosphorylation/dephosphorylation > group-III phosphatase

Organism: Solanum tuberosum
Source: MapMan bin assignment (PLAZA 5.0)

Genes assigned to this bin (2):
- PGSC0003DMG400003085
- LOC102591165 (CTD small phosphatase-like protein 2)

Identifier: 15.3.2.4
Parent bin: RNA biosynthesis > RNA polymerase II-dependent transcription > RNA polymerase-II phosphorylation/dephosphorylation
